Coenzyme A biosynthesis in Chitinibacter fontanus

Class: Cofactor biosynthesis. Proteins placed by automatic annotation (unreviewed entries).

Sub-pathway: CoA from (R)-pantothenate
Step 1 of 5: pantothenate kinase (EC 2.7.1.33). Genes: coaX (HZU75_03450, A0A7D5V8I0)
  (R)-pantothenate + ATP = (R)-4'-phosphopantothenate + ADP + H(+) [RHEA:16373]
Step 3 of 5: phosphopantothenoylcysteine decarboxylase (EC 4.1.1.36); phosphopantothenate--cysteine ligase (CTP) (EC 6.3.2.5). Genes: coaBC (HZU75_14960, A0A7D5VD49)
  N-[(R)-4-phosphopantothenoyl]-L-cysteine + H(+) = (R)-4'-phosphopantetheine + CO2 [RHEA:16793]
  (R)-4'-phosphopantothenate + L-cysteine + CTP = N-[(R)-4-phosphopantothenoyl]-L-cysteine + CMP + diphosphate + H(+) [RHEA:19397]
Step 4 of 5: pantetheine-phosphate adenylyltransferase (EC 2.7.7.3). Genes: coaD (HZU75_12250, A0A7D5VCM7)
  (R)-4'-phosphopantetheine + ATP + H(+) = 3'-dephospho-CoA + diphosphate [RHEA:19801]
Step 5 of 5: dephospho-CoA kinase (EC 2.7.1.24). Genes: coaE (HZU75_10565, A0A7D5ZD86)
  3'-dephospho-CoA + ATP = ADP + CoA + H(+) [RHEA:18245]
